# BMP2
Organism: Gallus gallus
Protein name: Bone morphogenetic protein 2 (Fragment)

Receptors in cell-cell communication lists:
1. ACVR2A (Activin receptor type-2A): listed by ConnectomeDB2025; inferred from the human pair; PMID 21702718, 9748228
2. ACVR2B (Activin receptor type-2B): listed by ConnectomeDB2025; inferred from the human pair; PMID 21702718, 9748228
3. ATVR1: listed by ConnectomeDB2025; inferred from the human pair; PMID 28977600
4. BMPR1A: listed by ConnectomeDB2025; inferred from the human pair; PMID 10692589, 10712517, 10881198, 15064755, 19735544, 19956691, 21702718, 9748228
5. BMPR1B (Bone morphogenetic protein receptor type-1B): listed by ConnectomeDB2025; inferred from the human pair; PMID 10712517, 19735544, 19956691, 21702718, 7811286, 9748228, 9872992
6. BMPR2: listed by ConnectomeDB2025; inferred from the human pair; PMID 10712517, 10880444, 21702718, 7791754
7. ENG: listed by ConnectomeDB2025; inferred from the human pair; PMID 9872992
8. RGMA (Repulsive guidance molecule A): listed by ConnectomeDB2025; inferred from the human pair; PMID 18287331, 23029472
9. RGMB: listed by ConnectomeDB2025; inferred from the human pair; PMID 15671031, 23029472